# Lipid metabolism > glycerolipid biosynthesis > triacylglycerol

Organism: Oropetium thomaeum
Source: MapMan bin assignment (PLAZA 5.0)

Lipid metabolism > glycerolipid biosynthesis > triacylglycerol > acyl-CoA:diacylglycerol acyltransferase activities (5):
Ot_Chr2_g23487, Ot_Chr2_g17615, Ot_Chr1_gn31482, Ot_Chr5_g15462, Ot_Chr5_g03182

Lipid metabolism > glycerolipid biosynthesis > triacylglycerol > phospholipid:diacylglycerol acyltransferase activities (1):
Ot_Chr2_g05749

Identifier: 5.2.3
Parent bin: Lipid metabolism > glycerolipid biosynthesis
Child terms with annotated genes: Lipid metabolism > glycerolipid biosynthesis > triacylglycerol > acyl-CoA:diacylglycerol acyltransferase activities (5); Lipid metabolism > glycerolipid biosynthesis > triacylglycerol > phospholipid:diacylglycerol acyltransferase activities (1)
